LPS core biosynthesis in Aliiglaciecola lipolytica E3

Class: Bacterial outer membrane biogenesis. Proteins placed by automatic annotation (unreviewed entries).

Member: D-glycero-beta-D-manno-heptose 1-phosphate adenylyltransferase (EC 2.7.7.70); D-glycero-beta-D-manno-heptose-7-phosphate kinase (EC 2.7.1.167). Genes: hldE (GLIP_0680, K6XNU5)
  D-glycero-beta-D-manno-heptose 1-phosphate + ATP + H(+) = ADP-D-glycero-beta-D-manno-heptose + diphosphate [RHEA:27465]
  D-glycero-beta-D-manno-heptose 7-phosphate + ATP = D-glycero-beta-D-manno-heptose 1,7-bisphosphate + ADP + H(+) [RHEA:27473]
Member: lipid IVA 3-deoxy-D-manno-octulosonic acid transferase (EC 2.4.99.12). Genes: GLIP_2475 (K6XTT7), waaA (GLIP_1858, K6Y8F4)
  lipid IVA (E. coli) + CMP-3-deoxy-beta-D-manno-octulosonate = alpha-Kdo-(2->6)-lipid IVA (E. coli) + CMP + H(+) [RHEA:28066]
Member: 3-deoxy-D-manno-octulosonic acid kinase (EC 2.7.1.166). Genes: kdkA (GLIP_2843, K6X4B5)
  an alpha-Kdo-(2->6)-lipid IVA + ATP = a 4-O-phospho-alpha-Kdo-(2->6)-lipid IVA + ADP + H(+) [RHEA:74271]
